L-phenylalanine biosynthesis in Lentibacillus halodurans

Class: Amino-acid biosynthesis. Proteins placed by automatic annotation (unreviewed entries).

Sub-pathway: phenylpyruvate from prephenate
Step 1 of 1: prephenate dehydratase (EC 4.2.1.51). Genes: pheA (SAMN04488072_10129, A0A1I0UY85)
  prephenate + H(+) = 3-phenylpyruvate + CO2 + H2O [RHEA:21648]
